Pentose phosphate pathway - Bacillus nitratireducens
KEGG pathway bnt00030
Organism: Bacillus nitratireducens (Prokaryotes > Bacteria > Bacilli > Bacillus)
Projected from a reference pathway through KEGG orthologs, so not all of it need apply to this organism.
Class: Metabolism > Carbohydrate metabolism

The pentose phosphate pathway is a process of glucose turnover that produces NADPH as reducing equivalents and pentoses as essential parts of nucleotides. There are two different phases in the pathway. One is irreversible oxidative phase in which glucose-6P is converted to ribulose-5P by oxidative decarboxylation, and NADPH is generated. The other is reversible non-oxidative phase in which phosphorylated sugars are interconverted to generate xylulose-5P, ribulose-5P, and ribose-5P. Phosphoribosyl pyrophosphate (PRPP) formed from ribose-5P is an activated compound used in the biosynthesis of histidine and purine/pyrimidine nucleotides. This pathway map also shows the Entner-Doudoroff pathway where 6-P-gluconate is dehydrated and then cleaved into pyruvate and glyceraldehyde-3P.

## Pentose phosphate pathway (Pentose phosphate cycle) (module M00004, complete in this genome)
1. beta-D-Glucose 6-phosphate => D-Glucono-1,5-lactone 6-phosphate. beta-D-Glucose 6-phosphate + NADP+ <=> D-Glucono-1,5-lactone 6-phosphate + NADPH + H+ (R02736, EC 1.1.1.363, 1.1.1.49). Catalysed by glucose-6-phosphate 1-dehydrogenase: GSN03_16070. Alternatively: beta-D-Glucose 6-phosphate + NAD+ <=> D-Glucono-1,5-lactone 6-phosphate + NADH + H+ (R10907, EC 1.1.1.363). Catalysed by glucose-6-phosphate 1-dehydrogenase: GSN03_16070.
2. D-Glucono-1,5-lactone 6-phosphate => 6-Phospho-D-gluconate. D-Glucono-1,5-lactone 6-phosphate + H2O <=> 6-Phospho-D-gluconate (R02035, EC 3.1.1.31). Catalysed by 6-phosphogluconolactonase: GSN03_16050, GSN03_17620.
3. 6-Phospho-D-gluconate => D-Ribulose 5-phosphate. 6-Phospho-D-gluconate + NADP+ <=> D-Ribulose 5-phosphate + CO2 + NADPH + H+ (R01528, EC 1.1.1.44). Catalysed by 6-phosphogluconate dehydrogenase: gnd (GSN03_10920), gnd (GSN03_16065). Alternatively: 6-Phospho-D-gluconate + NAD+ <=> D-Ribulose 5-phosphate + CO2 + NADH + H+ (R10221, EC 1.1.1.343). Catalysed by 6-phosphogluconate dehydrogenase: gnd.
4. D-Ribulose 5-phosphate <=> D-Xylulose 5-phosphate (R01529, EC 5.1.3.1). Catalysed by ribulose-phosphate 3-epimerase: GSN03_18235.
5. From the product of step 3: D-Ribulose 5-phosphate <=> D-Ribose 5-phosphate. D-Ribose 5-phosphate <=> D-Ribulose 5-phosphate (R01056, EC 5.3.1.6). Catalysed by ribose 5-phosphate isomerase A: rpiA (GSN03_13480); ribose 5-phosphate isomerase B: rpiB (GSN03_25490).
6. D-Ribose 5-phosphate + D-Xylulose 5-phosphate <=> Sedoheptulose 7-phosphate + D-Glyceraldehyde 3-phosphate. Sedoheptulose 7-phosphate + D-Glyceraldehyde 3-phosphate <=> D-Ribose 5-phosphate + D-Xylulose 5-phosphate (R01641, EC 2.2.1.1). Catalysed by transketolase: tkt (GSN03_17380).
7. Sedoheptulose 7-phosphate + D-Glyceraldehyde 3-phosphate <=> D-Erythrose 4-phosphate + D-Fructose 6-phosphate (R08575, EC 2.2.1.2). Catalysed by transaldolase: fsa (GSN03_03640), fsa (GSN03_16060).
8. D-Erythrose 4-phosphate + D-Xylulose 5-phosphate <=> D-Fructose 6-phosphate + D-Glyceraldehyde 3-phosphate. D-Fructose 6-phosphate + D-Glyceraldehyde 3-phosphate <=> D-Erythrose 4-phosphate + D-Xylulose 5-phosphate (R01067, EC 2.2.1.1). Catalysed by transketolase: tkt.
9. D-Fructose 6-phosphate <=> alpha-D-Glucose 6-phosphate. alpha-D-Glucose 6-phosphate <=> D-Fructose 6-phosphate (R13199, EC 5.3.1.9). Catalysed by glucose-6-phosphate isomerase: GSN03_23405.
10. alpha-D-Glucose 6-phosphate <=> beta-D-Glucose 6-phosphate (R02739, EC 5.3.1.9). Catalysed by glucose-6-phosphate isomerase: GSN03_23405.

## Formaldehyde assimilation, ribulose monophosphate pathway (module M00345, partly present)
1. D-Ribulose 5-phosphate + Formaldehyde <=> D-arabino-Hex-3-ulose 6-phosphate. Reaction R05338. No gene is listed for this step.
2. D-arabino-Hex-3-ulose 6-phosphate <=> D-Fructose 6-phosphate. Reaction R05339. No gene is listed for this step.
3. D-Fructose 6-phosphate => D-Fructose 1,6-bisphosphate. ATP + D-Fructose 6-phosphate <=> ADP + D-Fructose 1,6-bisphosphate (R00756, EC 2.7.1.11). Catalysed by 6-phosphofructokinase 1: pfkA (GSN03_21855).
4. D-Fructose 1,6-bisphosphate <=> D-Glyceraldehyde 3-phosphate. D-Fructose 1,6-bisphosphate <=> Glycerone phosphate + D-Glyceraldehyde 3-phosphate (R01068, EC 4.1.2.13). Catalysed by fructose-bisphosphate aldolase, class II: GSN03_25575.

## Further reactions
D-Ribose 5-phosphate <=> 5-Phospho-alpha-D-ribose 1-diphosphate. ATP + D-Ribose 5-phosphate <=> AMP + 5-Phospho-alpha-D-ribose 1-diphosphate (R01049, EC 2.7.6.1). Catalysed by ribose-phosphate pyrophosphokinase: GSN03_00285.
2-Dehydro-3-deoxy-D-gluconate => 2-Dehydro-3-deoxy-6-phospho-D-gluconate. ATP + 2-Dehydro-3-deoxy-D-gluconate <=> ADP + 2-Dehydro-3-deoxy-6-phospho-D-gluconate (R01541, EC 2.7.1.45). Catalysed by 2-dehydro-3-deoxygluconokinase: GSN03_23120.
D-Glyceraldehyde 3-phosphate => 3-Phospho-D-glycerate. D-Glyceraldehyde 3-phosphate + NADP+ + H2O <=> 3-Phospho-D-glycerate + NADPH + H+ (R01058, EC 1.2.1.9). Catalysed by glyceraldehyde-3-phosphate dehydrogenase (NADP+): gapN (GSN03_04715).
D-Fructose 1,6-bisphosphate => D-Fructose 6-phosphate. D-Fructose 1,6-bisphosphate + H2O <=> D-Fructose 6-phosphate + Orthophosphate (R00762, EC 3.1.3.11). Catalysed by fructose-1,6-bisphosphatase II: glpX (GSN03_23725), glpX (GSN03_25565).
alpha-D-Glucose 6-phosphate <=> beta-D-Fructose 6-phosphate (R02740, EC 5.3.1.9). Catalysed by glucose-6-phosphate isomerase: GSN03_23405.
D-Gluconic acid => 6-Phospho-D-gluconate. ATP + D-Gluconic acid <=> ADP + 6-Phospho-D-gluconate (R01737, EC 2.7.1.12). Catalysed by gluconokinase: gntK (GSN03_10910), gntK (GSN03_16055).
D-Gluconic acid <=> 2-Keto-D-gluconic acid. D-Gluconic acid + NADP+ <=> 2-Keto-D-gluconic acid + NADPH + H+ (R01739, EC 1.1.1.215). Catalysed by glyoxylate/hydroxypyruvate/2-ketogluconate reductase: GSN03_23430.
D-Ribose <=> D-Ribose 5-phosphate. ATP + D-Ribose <=> ADP + D-Ribose 5-phosphate (R01051, EC 2.7.1.15). Catalysed by ribokinase: rbsK (GSN03_03615).
alpha-D-Ribose 1-phosphate <=> D-Ribose 5-phosphate (R01057, EC 5.4.2.2, 5.4.2.7). Catalysed by phosphoglucomutase: GSN03_23505; phosphopentomutase: deoB (GSN03_19390).
beta-D-Glucose <=> D-Glucono-1,5-lactone. beta-D-Glucose + NAD+ <=> D-Glucono-1,5-lactone + NADH + H+ (R01520, EC 1.1.1.47). Catalysed by glucose 1-dehydrogenase: GSN03_22445.
beta-D-Glucose <=> D-Glucono-1,5-lactone. beta-D-Glucose + NADP+ <=> D-Glucono-1,5-lactone + NADPH + H+ (R01521, EC 1.1.1.47). Catalysed by glucose 1-dehydrogenase: GSN03_22445.
2-Deoxy-D-ribose 1-phosphate <=> 2-Deoxy-D-ribose 5-phosphate (R02749, EC 5.4.2.7). Catalysed by phosphopentomutase: deoB.
2-Deoxy-D-ribose 5-phosphate <=> D-Glyceraldehyde 3-phosphate. 2-Deoxy-D-ribose 5-phosphate <=> D-Glyceraldehyde 3-phosphate + Acetaldehyde (R01066, EC 4.1.2.4). Catalysed by deoxyribose-phosphate aldolase: deoC (GSN03_09235).
Deoxyribose <=> 2-Deoxy-D-ribose 5-phosphate. 2-Deoxy-D-ribose 5-phosphate + ADP <=> Deoxyribose + ATP (R02750, EC 2.7.1.15). Catalysed by ribokinase: rbsK.

## Modules complete in this genome
Pentose phosphate pathway (Pentose phosphate cycle) (M00004)
PRPP biosynthesis, ribose-5P => PRPP (M00005)
Pentose phosphate pathway, oxidative phase, glucose-6P => ribulose-5P (M00006)
Pentose phosphate pathway, non-oxidative phase, fructose-6P => ribose-5P (M00007)
